# RNA biosynthesis > DNA-dependent RNA polymerase (Pol) complexes

Organism: Utricularia gibba
Source: MapMan bin assignment (PLAZA 5.0)

RNA biosynthesis > DNA-dependent RNA polymerase (Pol) complexes > Pol II catalytic components (2):
- unitig_0.g552
- unitig_26.g9362

RNA biosynthesis > DNA-dependent RNA polymerase (Pol) complexes > Pol III catalytic components (1):
unitig_21.g20364

RNA biosynthesis > DNA-dependent RNA polymerase (Pol) complexes > Pol IV catalytic components (1):
unitig_22.g5477

RNA biosynthesis > DNA-dependent RNA polymerase (Pol) complexes > Pol V catalytic components (1):
- unitig_0.g1386

RNA biosynthesis > DNA-dependent RNA polymerase (Pol) complexes > Pol I-V shared regulatory components (16):
unitig_22.g6354, unitig_0.g2398, unitig_32.g11410, unitig_62.g23596, unitig_21.g20318, unitig_22.g5666, unitig_92.g28151, unitig_21.g20910, unitig_26.g10235, unitig_26.g9512, unitig_899.g14887, unitig_699.g19459, unitig_699.g19823, unitig_0.g2487, unitig_0.g646, unitig_899.g14889

Identifier: 15.1
Parent bin: RNA biosynthesis
Child terms with annotated genes: RNA biosynthesis > DNA-dependent RNA polymerase (Pol) complexes > Pol II catalytic components (2); RNA biosynthesis > DNA-dependent RNA polymerase (Pol) complexes > Pol III catalytic components (1); RNA biosynthesis > DNA-dependent RNA polymerase (Pol) complexes > Pol IV catalytic components (1); RNA biosynthesis > DNA-dependent RNA polymerase (Pol) complexes > Pol V catalytic components (1); RNA biosynthesis > DNA-dependent RNA polymerase (Pol) complexes > Pol I-V shared regulatory components (16)
